Multi-process regulation > phosphatidylinositol and inositol phosphate system > degradation
Chenopodium quinoa, MapMan bin assignment (MapMan store resource 546)

Identifier: 27.6.2
Parent bin: Multi-process regulation > phosphatidylinositol and inositol phosphate system
Child terms with annotated genes: Multi-process regulation > phosphatidylinositol and inositol phosphate system > degradation > myo-inositol-1-phosphate phosphatase (2); Multi-process regulation > phosphatidylinositol and inositol phosphate system > degradation > inositol-phosphate monophosphatase (IMPL) (2); Multi-process regulation > phosphatidylinositol and inositol phosphate system > degradation > 5-phosphatase activities (18); Multi-process regulation > phosphatidylinositol and inositol phosphate system > degradation > phosphoinositide 3-phosphatase (PTEN) (4); Multi-process regulation > phosphatidylinositol and inositol phosphate system > degradation > phosphatidylinositol 3-phosphate phosphatase (MTM) (2); Multi-process regulation > phosphatidylinositol and inositol phosphate system > degradation > SAC phosphoinositide phosphatase activities (14); Multi-process regulation > phosphatidylinositol and inositol phosphate system > degradation > phosphatidylinositol phospholipase C (PI-PLC) (12)

Multi-process regulation > phosphatidylinositol and inositol phosphate system > degradation > myo-inositol-1-phosphate phosphatase (2):
- aur62012811-ra
- aur62021842-ra

Multi-process regulation > phosphatidylinositol and inositol phosphate system > degradation > inositol-phosphate monophosphatase (IMPL) (2):
- aur62032164-ra
- aur62036922-ra

Multi-process regulation > phosphatidylinositol and inositol phosphate system > degradation > 5-phosphatase activities (18):
- aur62034728-ra
- aur62006604-ra
- aur62033659-ra
- aur62011994-ra
- aur62018330-ra
- aur62041278-ra
- aur62003770-ra
- aur62002467-ra
- aur62034110-ra
- aur62026629-ra
- aur62007238-ra
- aur62002028-ra
- aur62032314-ra
- aur62034886-ra
- aur62018762-ra
- aur62023722-ra
- aur62030557-ra
- aur62000256-ra

Multi-process regulation > phosphatidylinositol and inositol phosphate system > degradation > phosphoinositide 3-phosphatase (PTEN) (4):
aur62010267-ra, aur62003929-ra, aur62038244-ra, aur62013248-ra

Multi-process regulation > phosphatidylinositol and inositol phosphate system > degradation > phosphatidylinositol 3-phosphate phosphatase (MTM) (2):
- aur62041535-ra
- aur62041537-ra

Multi-process regulation > phosphatidylinositol and inositol phosphate system > degradation > SAC phosphoinositide phosphatase activities (14):
- aur62023774-ra
- aur62001429-ra
- aur62025337-ra
- aur62004617-ra
- aur62009938-ra
- aur62028322-ra
- aur62009937-ra
- aur62022644-ra
- aur62030485-ra
- aur62037308-ra
- aur62030806-ra
- aur62001430-ra
- aur62002415-ra
- aur62002843-ra

Multi-process regulation > phosphatidylinositol and inositol phosphate system > degradation > phosphatidylinositol phospholipase C (PI-PLC) (12):
- aur62012249-ra
- aur62020138-ra
- aur62022884-ra
- aur62020140-ra
- aur62020141-ra
- aur62020142-ra
- aur62022882-ra
- aur62012251-ra
- aur62001635-ra
- aur62001639-ra
- aur62001636-ra
- aur62001634-ra
